Organism: Sphingomonas montanisoli. Proteins placed by automatic annotation (unreviewed entries).

Other members. Genes: acpP (FYJ91_17220, A0A5D9C032)

Pathway: KDO(2)-lipid A biosynthesis (glycolipid biosynthesis) in Sphingomonas montanisoli.
